A KEGG organism pathway
Organism: Gimesia algae (Prokaryotes > Bacteria > Planctomycetota > Gimesia)
Genes are placed on KEGG's reference pathway by orthology. The organism may not use every step.
Only part of this genome's gene assignments is listed here.

Reactions:
  L-Tyrosine => L-Tyrosyl-tRNA(Tyr). ATP + L-Tyrosine + tRNA(Tyr) <=> AMP + Diphosphate + L-Tyrosyl-tRNA(Tyr) (R02918, EC 6.1.1.1). Catalysed by tyrosyl-tRNA synthetase: tyrS (Pan161_29330).
  L-Alanine => L-Alanyl-tRNA. ATP + L-Alanine + tRNA(Ala) <=> AMP + Diphosphate + L-Alanyl-tRNA (R03038, EC 6.1.1.7). Catalysed by alanyl-tRNA synthetase: alaS (Pan161_22610).
  L-Arginine => L-Arginyl-tRNA(Arg). ATP + L-Arginine + tRNA(Arg) <=> AMP + Diphosphate + L-Arginyl-tRNA(Arg) (R03646, EC 6.1.1.19). Catalysed by arginyl-tRNA synthetase: argS (Pan161_43740).
  L-Asparagine => L-Asparaginyl-tRNA(Asn). ATP + L-Asparagine + tRNA(Asn) <=> AMP + Diphosphate + L-Asparaginyl-tRNA(Asn) (R03648, EC 6.1.1.22). Catalysed by asparaginyl-tRNA synthetase: asnS (Pan161_60710).
  L-Asparaginyl-tRNA(Asn) => L-Aspartyl-tRNA(Asn). L-Asparaginyl-tRNA(Asn) + L-Glutamate + Orthophosphate + ADP <=> L-Aspartyl-tRNA(Asn) + L-Glutamine + ATP + H2O (R04212, EC 6.3.5.6). Catalysed by aspartyl-tRNA(Asn)/glutamyl-tRNA(Gln) amidotransferase subunit A: gatA_3 (Pan161_23290); aspartyl-tRNA(Asn)/glutamyl-tRNA(Gln) amidotransferase subunit B: gatB (Pan161_23300); aspartyl-tRNA(Asn)/glutamyl-tRNA(Gln) amidotransferase subunit C: gatC (Pan161_23280).
  L-Cysteine => L-Cysteinyl-tRNA(Cys). ATP + L-Cysteine + tRNA(Cys) <=> AMP + Diphosphate + L-Cysteinyl-tRNA(Cys) (R03650, EC 6.1.1.16). Catalysed by cysteinyl-tRNA synthetase: cysS (Pan161_24910).
  L-Glutamine => Glutaminyl-tRNA. ATP + L-Glutamine + tRNA(Gln) <=> AMP + Diphosphate + Glutaminyl-tRNA (R03652, EC 6.1.1.18). Catalysed by glutaminyl-tRNA synthetase: glnS (Pan161_25120).
  Glutaminyl-tRNA => L-Glutamyl-tRNA(Gln). Glutaminyl-tRNA + L-Glutamate + Orthophosphate + ADP <=> L-Glutamyl-tRNA(Gln) + L-Glutamine + ATP + H2O (R03905, EC 6.3.5.7). Catalysed by aspartyl-tRNA(Asn)/glutamyl-tRNA(Gln) amidotransferase subunit A: gatA_3; aspartyl-tRNA(Asn)/glutamyl-tRNA(Gln) amidotransferase subunit B: gatB; aspartyl-tRNA(Asn)/glutamyl-tRNA(Gln) amidotransferase subunit C: gatC.
  Glycine => Glycyl-tRNA(Gly). ATP + Glycine + tRNA(Gly) <=> AMP + Diphosphate + Glycyl-tRNA(Gly) (R03654, EC 6.1.1.14). Catalysed by glycyl-tRNA synthetase: glyQS (Pan161_12120).
  L-Histidine => L-Histidyl-tRNA(His). ATP + L-Histidine + tRNA(His) <=> AMP + Diphosphate + L-Histidyl-tRNA(His) (R03655, EC 6.1.1.21). Catalysed by histidyl-tRNA synthetase: hisS (Pan161_09760).
  L-Isoleucine => L-Isoleucyl-tRNA(Ile). ATP + L-Isoleucine + tRNA(Ile) <=> AMP + Diphosphate + L-Isoleucyl-tRNA(Ile) (R03656, EC 6.1.1.5). Catalysed by isoleucyl-tRNA synthetase: ileS (Pan161_11790).
  L-Leucine => L-Leucyl-tRNA. ATP + L-Leucine + tRNA(Leu) <=> AMP + Diphosphate + L-Leucyl-tRNA (R03657, EC 6.1.1.4). Catalysed by leucyl-tRNA synthetase: leuS (Pan161_30800).
  L-Lysine => L-Lysyl-tRNA. ATP + L-Lysine + tRNA(Lys) <=> AMP + Diphosphate + L-Lysyl-tRNA (R03658, EC 6.1.1.6). Catalysed by lysyl-tRNA synthetase, class II: lysS (Pan161_02490).
  L-Methionine => L-Methionyl-tRNA. ATP + L-Methionine + tRNA(Met) <=> AMP + Diphosphate + L-Methionyl-tRNA (R03659, EC 6.1.1.10). Catalysed by methionyl-tRNA synthetase: metG (Pan161_59280).
  L-Methionyl-tRNA + 10-Formyltetrahydrofolate <=> Tetrahydrofolate + N-Formylmethionyl-tRNA (R03940, EC 2.1.2.9). Catalysed by methionyl-tRNA formyltransferase: fmt (Pan161_50970).
  L-Phenylalanine => L-Phenylalanyl-tRNA(Phe). ATP + L-Phenylalanine + tRNA(Phe) <=> AMP + Diphosphate + L-Phenylalanyl-tRNA(Phe) (R03660, EC 6.1.1.20). Catalysed by phenylalanyl-tRNA synthetase alpha chain: pheS (Pan161_19420); phenylalanyl-tRNA synthetase beta chain: pheT (Pan161_19410).
  L-Proline => L-Prolyl-tRNA(Pro). ATP + L-Proline + tRNA(Pro) <=> AMP + Diphosphate + L-Prolyl-tRNA(Pro) (R03661, EC 6.1.1.15). Catalysed by prolyl-tRNA synthetase: proS (Pan161_22460).
  L-Serine => L-Seryl-tRNA(Ser). ATP + L-Serine + tRNA(Ser) <=> AMP + Diphosphate + L-Seryl-tRNA(Ser) (R03662, EC 6.1.1.11). Catalysed by seryl-tRNA synthetase: serS (Pan161_48540).
  L-Threonine => L-Threonyl-tRNA(Thr). ATP + L-Threonine + tRNA(Thr) <=> AMP + Diphosphate + L-Threonyl-tRNA(Thr) (R03663, EC 6.1.1.3). Catalysed by threonyl-tRNA synthetase: thrS (Pan161_43400).
  L-Tryptophan => L-Tryptophanyl-tRNA(Trp). ATP + L-Tryptophan + tRNA(Trp) <=> AMP + Diphosphate + L-Tryptophanyl-tRNA(Trp) (R03664, EC 6.1.1.2). Catalysed by tryptophanyl-tRNA synthetase: trpS (Pan161_41050).
  L-Valine => L-Valyl-tRNA(Val). ATP + L-Valine + tRNA(Val) <=> AMP + Diphosphate + L-Valyl-tRNA(Val) (R03665, EC 6.1.1.9). Catalysed by valyl-tRNA synthetase: valS (Pan161_13980).
  L-Aspartate => L-Aspartyl-tRNA(Asp). tRNA(Asp) + L-Aspartate + ATP <=> L-Aspartyl-tRNA(Asp) + Diphosphate + AMP (R05577, EC 6.1.1.12). Catalysed by aspartyl-tRNA synthetase: aspS (Pan161_01310).
  L-Serine => L-Seryl-tRNA(Sec). ATP + L-Serine + tRNA(Sec) <=> AMP + Diphosphate + L-Seryl-tRNA(Sec) (R08218, EC 6.1.1.11). Catalysed by seryl-tRNA synthetase: serS.

The pathway described above: Aminoacyl-tRNA biosynthesis - Gimesia algae
KEGG pathway gax00970
Class: Genetic Information Processing > Translation
